UMP biosynthesis via salvage pathway in Pseudothermotoga lettingae TMO

Class: Pyrimidine metabolism. Proteins placed by automatic annotation (unreviewed entries).

Sub-pathway: UMP from uracil
Step 1 of 1: uracil phosphoribosyltransferase (EC 2.4.2.9). Genes: upp (Tlet_0121, A8F3F7)
  UMP + diphosphate = 5-phospho-alpha-D-ribose 1-diphosphate + uracil [RHEA:13017]

Sub-pathway: UMP from uridine
Step 1 of 1: uridine/cytidine kinase (EC 2.7.1.48). Genes: Tlet_1395 (A8F718)
  uridine + ATP = UMP + ADP + H(+) [RHEA:16825]
  cytidine + ATP = CMP + ADP + H(+) [RHEA:24674]
